AGORA2 Enterococcus faecalis ERR2221313: Fructose and mannose metabolism
Organism: Enterococcus faecalis ERR2221313
10 reactions and 9 genes.

reaction | equation | compartment | EC | gene rule | PMID
FBA2: D-Fructose 1-Phosphate D-Glyceraldehyde-3-Phosphate-Lyase | D-Fructose 1-phosphate ⇌ Dihydroxyacetone phosphate + D-Glyceraldehyde | cytosol | 4.1.2.13 | ERR2221313.contigs.RAST.CDS.2416 | -
RMPA: Rhamnulose-1-phosphate aldolase | L-Rhamnulose 1-phosphate ⇌ Dihydroxyacetone phosphate + (S)-lactaldehyde | cytosol | 4.1.2.19 | ERR2221313.contigs.RAST.CDS.975 | -
HEX4: Hexokinase (D-Mannose:ATP) | ATP + D-Mannose → ADP + H+ + D-Mannose 6-phosphate | cytosol | 2.7.1.1, 2.7.1.7 | - | -
MAN6PI: Mannose-6-Phosphate Isomerase | D-Mannose 6-phosphate ⇌ D-Fructose 6-phosphate | cytosol | 5.3.1.8 | ERR2221313.contigs.RAST.CDS.1288 | -
M1PD: mannitol-1-phosphate 5-dehydrogenase | D-Mannitol 1-phosphate + NAD+ ⇌ D-Fructose 6-phosphate + H+ + NADH | cytosol | 1.1.1.17 | ERR2221313.contigs.RAST.CDS.952 | -
SBTPD: sorbitol-6-phosphate dehydrogenase | NAD+ + D-Sorbitol 6-phosphate ⇌ D-Fructose 6-phosphate + H+ + NADH | cytosol | 1.1.1.140 | ERR2221313.contigs.RAST.CDS.2503 | -
PMANM: Phosphomannomutase | D-Mannose 1-phosphate ⇌ D-Mannose 6-phosphate | cytosol | 5.4.2.8 | ERR2221313.contigs.RAST.CDS.2661 | -
HEX7: Hexokinase (D-Fructose:ATP) | ATP + D-Fructose → ADP + D-Fructose 6-phosphate + H+ | cytosol | 2.7.1.1, 2.7.1.4 | ERR2221313.contigs.RAST.CDS.2410 | -
RMI: L-rhamnose isomerase | L-Rhamnose ⇌ L-Rhamnulose | cytosol | 5.3.1.14 | ERR2221313.contigs.RAST.CDS.974 | -
RMK: rhamnulokinase | ATP + L-Rhamnulose → ADP + H+ + L-Rhamnulose 1-phosphate | cytosol | 2.7.1.5 | ERR2221313.contigs.RAST.CDS.973 | -